3-deoxy-D-manno-octulosonate biosynthesis in Ruegeria marina

Class: Carbohydrate biosynthesis. Proteins placed by automatic annotation (unreviewed entries).

Sub-pathway: 3-deoxy-D-manno-octulosonate from D-ribulose 5-phosphate
Step 2 of 3: 3-deoxy-8-phosphooctulonate synthase (EC 2.5.1.55). Genes: kdsA (SAMN04488239_10571, A0A1G6RTW0)
  D-arabinose 5-phosphate + phosphoenolpyruvate + H2O = 3-deoxy-alpha-D-manno-2-octulosonate-8-phosphate + phosphate [RHEA:14053]
